Organism: Streptomyces agglomeratus. Proteins placed by automatic annotation (unreviewed entries).

Sub-pathway: pyridoxine 5'-phosphate from D-erythrose 4-phosphate
Step 3 of 5: phosphoserine transaminase (EC 2.6.1.52). Genes: serC (AS594_19555, A0A1E5P9Z9)
  O-phospho-L-serine + 2-oxoglutarate = 3-phosphooxypyruvate + L-glutamate [RHEA:14329]
  4-(phosphooxy)-L-threonine + 2-oxoglutarate = (R)-3-hydroxy-2-oxo-4-phosphooxybutanoate + L-glutamate [RHEA:16573]

Pathway: pyridoxine 5'-phosphate biosynthesis (cofactor biosynthesis) in Streptomyces agglomeratus.
